One subsystem of EMBL GEMs Lysobacter enzymogenes C3, a genome-scale metabolic model of Lysobacter enzymogenes C3: 5 reactions and 6 genes.
The model file names no subsystems; reactions are grouped by the subsystem or pathway that their identifiers have in BiGG, VMH, KEGG or MetaCyc, so a group may be only a fragment of its pathway.

- ATP + L-Glutamate + Ammonium => ADP + L-Glutamine + H+ + Phosphate in the cytosol. Glutamine synthetase (EC 6.3.1.2), encoded by WP_057949585.1.
- L-Glutamine + H2O => L-Glutamate + Ammonium in the cytosol. Glutaminase (EC 6.3.5.5), encoded by WP_057949811.1.
- L-Glutamate + H+ => 4-Aminobutanoate + CO2 in the cytosol. Glutamate Decarboxylase (EC 4.1.1.15), encoded by WP_057945897.1.
- L-Glutamate + H2O + NAD+ => 2-Oxoglutarate + H+ + NADH + Ammonium in the cytosol. Glutamate dehydrogenase  NAD (EC 1.4.1.4), encoded by WP_057947739.1.
- 2-Oxoglutarate + L-Glutamine + H+ + NADPH => 2 L-Glutamate + NADP+ in the cytosol. Glutamate synthase (NADPH) (EC 1.4.1.13), encoded by WP_057945773.1 and WP_057945774.1.

Subsystem: Glutamate metabolism